Protoporphyrin-IX biosynthesis in Rhodobacter aestuarii

Class: Porphyrin-containing compound metabolism. Proteins placed by automatic annotation (unreviewed entries).

Sub-pathway: 5-aminolevulinate from glycine
Step 1 of 1: 5-aminolevulinate synthase (EC 2.3.1.37). Genes: SAMN05421580_101485 (A0A1N7J8Y5)
  succinyl-CoA + glycine + H(+) = 5-aminolevulinate + CO2 + CoA [RHEA:12921]

Sub-pathway: coproporphyrinogen-III from 5-aminolevulinate
Step 1 of 4: porphobilinogen synthase (EC 4.2.1.24). Genes: SAMN05421580_101562 (A0A1N7JBF5)
  2 5-aminolevulinate = porphobilinogen + 2 H2O + H(+) [RHEA:24064]
Step 2 of 4: hydroxymethylbilane synthase (EC 2.5.1.61). Genes: hemC (SAMN05421580_110129, A0A1N7PMG9)
  4 porphobilinogen + H2O = hydroxymethylbilane + 4 NH4(+) [RHEA:13185]
Step 4 of 4: uroporphyrinogen decarboxylase (EC 4.1.1.37). Genes: hemE (SAMN05421580_110128, A0A1N7PMS0)
  uroporphyrinogen III + 4 H(+) = coproporphyrinogen III + 4 CO2 [RHEA:19865]

Sub-pathway: protoporphyrinogen-IX from coproporphyrinogen-III (AdoMet route)
Step 1 of 1: coproporphyrinogen dehydrogenase (EC 1.3.98.3). Genes: SAMN05421580_10333 (A0A1N7KTR1)
  coproporphyrinogen III + 2 S-adenosyl-L-methionine = protoporphyrinogen IX + 2 5'-deoxyadenosine + 2 L-methionine + 2 CO2 [RHEA:15425]

Sub-pathway: protoporphyrin-IX from protoporphyrinogen-IX
Step 1 of 1. Genes: SAMN05421580_10448 (A0A1N7LFD7)
  protoporphyrinogen IX + 3 A = protoporphyrin IX + 3 AH2 [RHEA:62000]
